EMBL GEMs Jiangella muralis DSM 45357: Aromatic Compounds Degradation, B Ketoadipate pathway
Organism: Jiangella muralis DSM 45357
7 reactions and 4 genes.
The model file names no subsystems; reactions are grouped by the subsystem or pathway that their identifiers have in BiGG, VMH, KEGG or MetaCyc, so a group may be only a fragment of its pathway.

1. Benzoate 1,2-dioxygenase, EC 1.14.12.10
   H+ + NADH + O2 + Benzoate => NAD+ + Cis-1,2-Dihydroxycyclohexa-3,5-diene-1-carboxylate  (cytosol)

2. 1,2-dihydrodihydroxybenzoate dehydrogenase, EC 1.3.1.25
   NAD+ + Cis-1,2-Dihydroxycyclohexa-3,5-diene-1-carboxylate => CO2 + NADH + Catechol  (cytosol)
   Genes: WP_053202452.1

3. Catechol 1,2-dioxygenase;, EC 1.13.11.1
   O2 + Catechol => 2 H+ + Cis,cis-Muconate  (cytosol)

4. Muconate cycloisomerase, EC 5.5.1.1
   H+ + Cis,cis-Muconate <=> Mucolactone  (cytosol)
   Genes: WP_053202660.1 or WP_053205135.1

5. Mucolactone isomerase, EC 5.3.3.4
   Mucolactone <=> 5-Oxo-4,5-dihydrofuran-2-acetate  (cytosol)

6. 3-oxoadipate enol-lactone hydrolase, EC 3.1.1.24
   H2O + 5-Oxo-4,5-dihydrofuran-2-acetate => H+ + 3-Oxoadipate  (cytosol)
   Genes: WP_053203108.1

7. 3-oxoadipate CoA-transferase, EC 2.8.3.6
   Succinyl-CoA + 3-Oxoadipate => 3-Oxoadipyl-CoA + Succinate  (cytosol)